4 hydroxyphenylacetate catabolism in Granulicoccus phenolivorans DSM 17626
Subsystem of EMBL GEMs Granulicoccus phenolivorans DSM 17626, a genome-scale metabolic model of Granulicoccus phenolivorans DSM 17626. It holds 7 reactions and 7 genes.
The model file names no subsystems; reactions are grouped by the subsystem or pathway that their identifiers have in BiGG, VMH, KEGG or MetaCyc, so a group may be only a fragment of its pathway.

reaction | equation | compartment | EC | gene rule | PMID
4 hydroxyphenylacetate 3 monooxygenase FADH2 | Flavin adenine dinucleotide reduced + O2 + 4-Hydroxyphenylacetate -> Flavin adenine dinucleotide oxidized + H2O + 3-4-Dihydroxyphenylacetate | cytosol | 1.14.14.9 | WP_026927809.1 | -
3 4 dihydroxyphenylacetate 2 3 dioxygenase | O2 + 3-4-Dihydroxyphenylacetate -> H+ + 2-Hydroxy-5-carboxymethylmuconate-Semialdehyde | cytosol | 1.13.11.15 | - | -
4 carboxy 2 hydroxymuconate 6 semialdehyde dehydrogenase | H2O + Nicotinamide adenine dinucleotide + 2-Hydroxy-5-carboxymethylmuconate-Semialdehyde -> 2 H+ + Nicotinamide adenine dinucleotide - reduced + 5-Carboxymethyl-2-hydroxymuconate | cytosol | 1.2.1.60 | WP_026928201.1 | -
4 hydroxyphenylacetate 3 monooxygenase nadh | H+ + Nicotinamide adenine dinucleotide - reduced + O2 + 4-Hydroxyphenylacetate -> H2O + Nicotinamide adenine dinucleotide + 3-4-Dihydroxyphenylacetate | cytosol | 1.14.14.9 | WP_026927809.1 or WP_051215538.1 | -
5 carboxy 2 oxohept 3 enedioate decarboxylation | H+ + 5-Carboxy-2-oxohept-3-enedioate -> CO2 + 2-Hydroxyhepta-2-4-dienedioate | cytosol | - | WP_026926748.1 or WP_035756619.1 | -
2hh24dd hydratase | H2O + 2-Hydroxyhepta-2-4-dienedioate -> 4-Hydroxy-2-ketopimelate | cytosol | - | WP_026928197.1 | -
4h2kpi Lyase | 4-Hydroxy-2-ketopimelate -> Pyruvate + Succinic semialdehyde | cytosol | 4.1.2.52 | WP_051215687.1 | -